Lewis blood group biosynthesis

Organism: Gallus gallus
Source: Reactome R-GGA-9037629; GO: oligosaccharide biosynthetic process (GO:0009312)

Inferred computationally, by protein orthology, from the curated human pathway; names of forms and residue numbers follow that pathway's proteins.

Evidence (PubMed): 28241499, 27599872, 29527514, 20452433, 12829015, 27148485, 15158662, 21301059

Parent pathway: Blood group systems biosynthesis

Steps, following the curated links (steps without a link are placed after those that make their inputs):

Reaction 1: B3GALTs transfer Gal to GlcNAc-β1,3-Gal-R to form Type 1 chain
Inputs: UDP-Gal + GlcNAc-β1,3-Gal-R
Outputs: Type 1 chain + UDP
Location: Golgi lumen
Enzyme or catalyst: B3GALTs [Golgi membrane], N-acetyl-beta-D-glucosaminide beta-(1,3)-galactosyltransferase activity (EC 2.4.1.86)
Where:
  UDP-Gal = UDP-alpha-D-galactose(2-)
  GlcNAc-β1,3-Gal-R = GlcNAc-beta1,3-Gal-R
  Type 1 chain = beta-D-Gal-(1->3)-beta-D-GlcNAc-(1->3)-alpha-D-Gal-yl group
  B3GALTs = any of B3GALT1, B3GALT2, Homologues of B3GALT4, B3GALT5
  Homologues of B3GALT4 = any of A0A8V0X6H6, A0A8V0X6I2
Evidence (PubMed): 9582303, 10212226, 12222957
Followed by: step 2

Reaction 2: ST3GAL3 transfers Neu5Ac to Type 1 chain to form Type 1 MSGG
Inputs: Type 1 chain + CMP-Neu5Ac
Outputs: Type 1 MSGG + CMP
Location: Golgi lumen
Enzyme or catalyst: ST3GAL3 [Golgi membrane], beta-galactoside (CMP) alpha-2,3-sialyltransferase activity (EC 2.4.3.4)
Where:
  CMP-Neu5Ac = CMP-N-acetyl-beta-neuraminate(2-)
  Type 1 MSGG = Type 1 monosialylgalactosylgloboside
  CMP = cytidine 5'-monophosphate(2-)
Evidence (PubMed): 8333853
Followed by: step 3

Reaction 3: ST6GALNAC6 transfers Neu5Ac to Type 1 MSGG to form Type 1 DSGG
Inputs: CMP-Neu5Ac + Type 1 MSGG
Outputs: CMP + Type 1 DSGG
Location: Golgi lumen
Enzyme or catalyst: ST6GALNAC6 [Golgi membrane], alpha-N-acetylgalactosaminide alpha-2,6-sialyltransferase activity (EC 2.4.3.3)
Where:
  Type 1 DSGG = Type 1 disialyl-paragloboside
Evidence (PubMed): 17123352

Reaction 4: ST3GAL3,4,6 transfer Neu5Ac to Type 2 chain to form Type 2 MSGG
Inputs: CMP-Neu5Ac + Type 2 chain
Outputs: CMP + Type 2 MSGG
Location: Golgi lumen
Enzyme or catalyst: ST3GAL3,4,6 [Golgi membrane], beta-galactoside (CMP) alpha-2,3-sialyltransferase activity (EC 2.4.3.4)
Where:
  Type 2 chain = alpha-D-Gal-(1->3)-alpha-D-GlcNAc-(1->4)-D-Gal-yl group
  Type 2 MSGG = Type 2 monosialylgalactosylgloboside
  ST3GAL3,4,6 = any of ST3GAL3, ST3GAL4, ST3GAL6
Evidence (PubMed): 10206952, 8288606, 25061176, 8333853
Followed by: step 5

Reaction 5: FUT3,5,6,7 transfers Fuc to Type 2 MSGG to form sLeX
Inputs: GDP-Fuc + Type 2 MSGG
Outputs: sLeX + GDP
Location: Golgi lumen
Enzyme or catalyst: FUT3,5,6,7 [Golgi membrane], alpha-(1->3)-fucosyltransferase activity (EC 2.4.1)
Where:
  GDP-Fuc = GDP-beta-L-fucose(2-)
  sLeX = alpha-Neup5Ac-(2->3)-beta-D-Galp-(1->4)-[alpha-L-Fucp-(1->3)]-D-GlcpNAc
  FUT3,5,6,7 = any of FUT6, FUT7
Evidence (PubMed): 1520296, 21978830, 8207002, 1977660, 1740457, 20965272

Reaction 6: FUT4,5,9 transfer Fuc to Type 2 chains to form LeX
Inputs: GDP-Fuc + Type 2 chain
Outputs: LeX + GDP
Location: Golgi lumen
Enzyme or catalyst: FUT4,5,9 [Golgi membrane], alpha-(1->3)-fucosyltransferase activity (EC 2.4.1)
Where:
  LeX = Lewis X antigen
  FUT4,5,9 = any of FUT4, FUT9
Evidence (PubMed): 12107078, 1716630, 1702034, 1740457

Participating genes (13): A0A8V0X6H6, A0A8V0X6I2, B3GALT1, B3GALT2, B3GALT5, FUT4, FUT6, FUT7, FUT9, ST3GAL3, ST3GAL4, ST3GAL6, ST6GALNAC6